LPS lipid A biosynthesis in Candidatus Thermokryptus mobilis

Class: Bacterial outer membrane biogenesis. Proteins placed by automatic annotation (unreviewed entries).

Member: UDP-3-O-(3-hydroxymyristoyl)glucosamine N-acyltransferase (EC 2.3.1.191). Genes: lpxD (JGI1_02009, A0A0S4NAV8)
  a UDP-3-O-[(3R)-3-hydroxyacyl]-alpha-D-glucosamine + a (3R)-hydroxyacyl-[ACP] = a UDP-2-N,3-O-bis[(3R)-3-hydroxyacyl]-alpha-D-glucosamine + holo-[ACP] + H(+) [RHEA:53836]
